Pathway: Carbon fixation pathways in prokaryotes - Dyella caseinilytica
KEGG pathway dcs00720
Organism: Dyella caseinilytica (Prokaryotes > Bacteria > other Gammaproteobacteria > Dyella)
The steps and any description are KEGG's general ones. This genome's genes are matched to them by orthology.
Class: Metabolism > Energy metabolism

Reductive citrate cycle (Arnon-Buchanan cycle) (module M00173, partly present):
1. Acetyl-CoA => Pyruvate. Reaction R01196 or R10866. No gene is listed for this step.
2. Pyruvate => Phosphoenolpyruvate. ATP + Pyruvate + H2O <=> AMP + Phosphoenolpyruvate + Orthophosphate (R00199, EC 2.7.9.2). Catalysed by pyruvate, water dikinase: ppsA (ISN74_07335).
3. Phosphoenolpyruvate => Oxaloacetate. Orthophosphate + Oxaloacetate <=> H2O + Phosphoenolpyruvate + CO2 (R00345, EC 4.1.1.31). Catalysed by phosphoenolpyruvate carboxylase: ppc (ISN74_02260).
4. Oxaloacetate => (S)-Malate. (S)-Malate + NAD+ <=> Oxaloacetate + NADH + H+ (R00342, EC 1.1.1.37). Catalysed by malate dehydrogenase: ISN74_06050.
5. (S)-Malate <=> Fumarate. (S)-Malate <=> Fumarate + H2O (R01082, EC 4.2.1.2). Catalysed by fumarate hydratase, class I: ISN74_03605; fumarate hydratase, class II: ISN74_07135.
6. Fumarate <=> Succinate. Quinone + Succinate <=> Hydroquinone + Fumarate (R02164, EC 1.3.5.1). Catalysed by succinate dehydrogenase flavoprotein subunit: ISN74_06610; succinate dehydrogenase iron-sulfur subunit: ISN74_06615; succinate dehydrogenase cytochrome b subunit: sdhC (ISN74_06600); succinate dehydrogenase membrane anchor subunit: sdhD (ISN74_06605).
7. Succinate => Succinyl-CoA. ATP + Succinate + CoA <=> ADP + Orthophosphate + Succinyl-CoA (R00405, EC 6.2.1.5). Catalysed by succinyl-CoA synthetase alpha subunit: sucD (ISN74_02825); succinyl-CoA synthetase beta subunit: sucC (ISN74_02820).
8. Succinyl-CoA => 2-Oxoglutarate. Reaction R01197. No gene is listed for this step.
9. 2-Oxoglutarate => Isocitrate. Isocitrate + NADP+ <=> 2-Oxoglutarate + CO2 + NADPH + H+ (R00267, EC 1.1.1.42). Catalysed by isocitrate dehydrogenase: ISN74_18020.
10. Isocitrate => cis-Aconitate. Isocitrate <=> cis-Aconitate + H2O (R01900, EC 4.2.1.3). Catalysed by aconitate hydratase 2 / 2-methylisocitrate dehydratase: acnB (ISN74_10760); aconitate hydratase A / 2-methylisocitrate dehydratase: acnA (ISN74_10765).
11. cis-Aconitate => Citrate. Citrate <=> cis-Aconitate + H2O (R01325, EC 4.2.1.3). Catalysed by aconitate hydratase 2 / 2-methylisocitrate dehydratase: acnB; aconitate hydratase A / 2-methylisocitrate dehydratase: acnA.
12. Citrate => (3S)-Citryl-CoA. Reaction R01322. No gene is listed for this step.
13. (3S)-Citryl-CoA => Oxaloacetate + Acetyl-CoA. Reaction R00354. No gene is listed for this step.

Further reactions:
  Acetyl-CoA => Malonyl-CoA. ATP + Acetyl-CoA + HCO3- <=> ADP + Orthophosphate + Malonyl-CoA (R00742, EC 6.4.1.2). Catalysed by acetyl-CoA carboxylase, biotin carboxylase subunit: accC (ISN74_01775); acetyl-CoA carboxylase carboxyl transferase subunit alpha: ISN74_14180; acetyl-CoA carboxylase carboxyl transferase subunit beta: ISN74_11720; acetyl-CoA carboxylase biotin carboxyl carrier protein: ISN74_01780.
  Acetoacetyl-CoA => Acetyl-CoA. 2 Acetyl-CoA <=> CoA + Acetoacetyl-CoA (R00238, EC 2.3.1.9). Catalysed by acetyl-CoA C-acetyltransferase: ISN74_00430, ISN74_05030.
  10-Formyltetrahydrofolate => 5,10-Methenyltetrahydrofolate. 5,10-Methenyltetrahydrofolate + H2O <=> 10-Formyltetrahydrofolate + H+ (R01655, EC 3.5.4.9). Catalysed by methylenetetrahydrofolate dehydrogenase (NADP+) / methenyltetrahydrofolate cyclohydrolase: folD (ISN74_10470).
  5,10-Methenyltetrahydrofolate => 5,10-Methylenetetrahydrofolate. 5,10-Methylenetetrahydrofolate + NADP+ <=> 5,10-Methenyltetrahydrofolate + NADPH (R01220, EC 1.5.1.5). Catalysed by methylenetetrahydrofolate dehydrogenase (NADP+) / methenyltetrahydrofolate cyclohydrolase: folD.
  5,10-Methylenetetrahydrofolate => 5-Methyltetrahydrofolate. 5-Methyltetrahydrofolate + NAD+ <=> 5,10-Methylenetetrahydrofolate + NADH + H+ (R07168, EC 1.5.1.54). Catalysed by methylenetetrahydrofolate reductase (NADH): metF (ISN74_02235).
  Acetate => Acetyl-CoA. ATP + Acetate + CoA <=> AMP + Diphosphate + Acetyl-CoA (R00235, EC 6.2.1.1). Catalysed by acetyl-CoA synthetase: acs (ISN74_20615).
